Polypeptide chain elongation in Pseudomonas pohangensis

Class: Protein biosynthesis. Proteins placed by automatic annotation (unreviewed entries).

Other members. Genes: efp (SAMN05216296_1769, A0A1H2FRX0)
